Vesicle trafficking > endocytic trafficking > Retromer-mediated protein recycling > Retromer complex > component VPS29
Pisum sativum, MapMan bin assignment (PLAZA 5.0)

Identifier: 22.4.2.1.2
Parent bin: Vesicle trafficking > endocytic trafficking > Retromer-mediated protein recycling > Retromer complex

Genes assigned to this bin (2):
- Psat2g025840
- Psat5g111480
